L-isoleucine biosynthesis in Treponema saccharophilum DSM 2985

Class: Amino-acid biosynthesis. Proteins placed by automatic annotation (unreviewed entries).

Sub-pathway: 2-oxobutanoate from pyruvate
Step 1 of 3: (R)-citramalate synthase (EC 2.3.3.21). Genes: TresaDRAFT_1781 (H7EKE1)
  pyruvate + acetyl-CoA + H2O = (3R)-citramalate + CoA + H(+) [RHEA:19045]

Sub-pathway: L-isoleucine from 2-oxobutanoate
Step 1 of 4: acetolactate synthase (EC 2.2.1.6). Genes: TresaDRAFT_1725 (H7EK86), TresaDRAFT_0031 (H7ENS5), TresaDRAFT_0124 (H7EP18)
  2 pyruvate + H(+) = (2S)-2-acetolactate + CO2 [RHEA:25249]
Step 3 of 4: dihydroxy-acid dehydratase (EC 4.2.1.9). Genes: ilvD (TresaDRAFT_1395, H7EJX2)
  (2R)-2,3-dihydroxy-3-methylbutanoate = 3-methyl-2-oxobutanoate + H2O [RHEA:24809]
  (2R,3R)-2,3-dihydroxy-3-methylpentanoate = (S)-3-methyl-2-oxopentanoate + H2O [RHEA:27694]

Not placed at a step:
Other members. Genes: TresaDRAFT_0828 (H7EMT9)
